Isopentenyl diphosphate biosynthesis via DXP pathway in Sulfurospirillum barnesii SES-3

Class: Isoprenoid biosynthesis. Proteins placed by automatic annotation (unreviewed entries).

Sub-pathway: isopentenyl diphosphate from 1-deoxy-D-xylulose 5-phosphate
Step 1 of 6: 1-deoxy-D-xylulose-5-phosphate reductoisomerase (EC 1.1.1.267). Genes: dxr (Sulba_2510, I3Y0Q3)
  2-C-methyl-D-erythritol 4-phosphate + NADP(+) = 1-deoxy-D-xylulose 5-phosphate + NADPH + H(+) [RHEA:13717]
Step 3 of 6: 4-(cytidine 5'-diphospho)-2-C-methyl-D-erythritol kinase (EC 2.7.1.148). Genes: ispE (Sulba_1698, I3XYG2)
  4-CDP-2-C-methyl-D-erythritol + ATP = 4-CDP-2-C-methyl-D-erythritol 2-phosphate + ADP + H(+) [RHEA:18437]
Step 4 of 6: 2-C-methyl-D-erythritol 2,4-cyclodiphosphate synthase (EC 4.6.1.12); 2-C-methyl-D-erythritol 4-phosphate cytidylyltransferase (EC 2.7.7.60). Genes: ispDF (Sulba_1785, I3XYP3)
  4-CDP-2-C-methyl-D-erythritol 2-phosphate = 2-C-methyl-D-erythritol 2,4-cyclic diphosphate + CMP [RHEA:23864]
  2-C-methyl-D-erythritol 4-phosphate + CTP + H(+) = 4-CDP-2-C-methyl-D-erythritol + diphosphate [RHEA:13429]
Step 5 of 6: (E)-4-hydroxy-3-methylbut-2-enyl-diphosphate synthase (flavodoxin) (EC 1.17.7.3). Genes: ispG (Sulba_1663, I3XYC7)
  (2E)-4-hydroxy-3-methylbut-2-enyl diphosphate + oxidized [flavodoxin] + H2O + 2 H(+) = 2-C-methyl-D-erythritol 2,4-cyclic diphosphate + reduced [flavodoxin] [RHEA:43604]
Step 6 of 6: 4-hydroxy-3-methylbut-2-enyl diphosphate reductase (EC 1.17.7.4). Genes: ispH (Sulba_0667, I3XVK0)
  dimethylallyl diphosphate + 2 oxidized [2Fe-2S]-[ferredoxin] + H2O = (2E)-4-hydroxy-3-methylbut-2-enyl diphosphate + 2 reduced [2Fe-2S]-[ferredoxin] + 2 H(+) [RHEA:24825]
  isopentenyl diphosphate + 2 oxidized [2Fe-2S]-[ferredoxin] + H2O = (2E)-4-hydroxy-3-methylbut-2-enyl diphosphate + 2 reduced [2Fe-2S]-[ferredoxin] + 2 H(+) [RHEA:24488]
